Methionine biosynthesis in Hyphobacterium CCMP332

Genome GCF_014323565.1 (Alphaproteobacteria); 4 of 10 orthologous groups present.

- MetC, Cystathionine gamma-synthase (COG0626; EC 2.5.1.48): HXX25_RS04970 (WP_187167403.1, 380 aa), HXX25_RS06800 (WP_187167691.1, 286 aa), HXX25_RS11700 (WP_187166085.1, 389 aa), HXX25_RS13130 (WP_187166340.1, 399 aa)
- MetH1, Methionine synthase I (cobalamin-dependent), methyltransferase domain (COG0646; EC 2.1.1.13): HXX25_RS02120 (WP_187166888.1, 353 aa)
- MetH2, Methionine synthase I, cobalamin-binding domain (COG1410; EC 2.1.1.13): HXX25_RS02125 (WP_187166889.1, 883 aa)
- MetK, S-adenosylmethionine synthetase (COG0192; EC 2.5.1.6): HXX25_RS11225 (WP_187165999.1, 388 aa)
Not found in this genome: ThrA (COG0460), MetA (COG1897), MET2 (COG2021), MET17 (COG2873), MetE (COG0620), MetK2 (COG1812)
